Organism: Bos taurus

Receptors in cell-cell communication lists:
1. ACVR1 (Activin receptor type-1): listed by ConnectomeDB2025; inferred from the human pair; PMID 21102460
2. ACVR2A (Activin receptor type-2A): listed by ConnectomeDB2025; inferred from the human pair; PMID 28126904
3. BMPR1A: listed by ConnectomeDB2025; inferred from the human pair; PMID 11241215, 28126904, 8006002
4. BMPR1B: listed by ConnectomeDB2025; inferred from the human pair; PMID 11282024, 7811286, 8006002
5. BMPR2: listed by ConnectomeDB2025; inferred from the human pair; PMID 28126904, 7644468, 7673243
6. CDCP1: listed by ConnectomeDB2025; inferred from the human pair; PMID 31302030
7. HJV: listed by ConnectomeDB2025; inferred from the human pair; PMID 18326817, 23029472
8. MUSK: listed by ConnectomeDB2025; inferred from the human pair; PMID 27601729
9. RGMA: listed by ConnectomeDB2025; inferred from the human pair; PMID 23029472
10. RGMB: listed by ConnectomeDB2025; inferred from the human pair; PMID 15671031, 23029472

Ligand: BMP4
Protein name: Bone morphogenetic protein 4